Organism: Alloactinosynnema L-07, genome GCF_900070365.1 (Actinomycetota); 3 of 3 orthologous groups of one pathway present.

- ThrB, Homoserine kinase (COG0083; EC 2.7.1.39): BN1701_RS19500 (WP_054050907.1, 291 aa)
  L-homoserine + ATP = O-phospho-L-homoserine + ADP + H(+)
- SrkA, Homoserine kinase (COG2334; EC 2.7.1.39): BN1701_RS08855 (WP_197672066.1, 291 aa), BN1701_RS31545 (WP_054054879.1, 262 aa)
  L-homoserine + ATP = O-phospho-L-homoserine + ADP + H(+)
- ThrC, Threonine synthase (COG0498; EC 4.2.3.1): BN1701_RS02425 (WP_054045048.1, 422 aa), BN1701_RS19505 (WP_054050909.1, 356 aa)
  O-phospho-L-homoserine + H2O = L-threonine + phosphate

Pathway or system: Threonine biosynthesis.
